Organism: Paenibacillus algorifonticola. Proteins placed by automatic annotation (unreviewed entries).

Other members. Genes: SAMN04487969_13246 (A0A1I2I9R6)

Pathway: sucrose metabolism (glycan biosynthesis) in Paenibacillus algorifonticola.
